Organism: Mariniflexile fucanivorans. Proteins placed by automatic annotation (unreviewed entries).

Sub-pathway: 1-deoxy-D-xylulose 5-phosphate from D-glyceraldehyde 3-phosphate and pyruvate
Step 1 of 1: 1-deoxy-D-xylulose-5-phosphate synthase (EC 2.2.1.7). Genes: dxs (EV196_101415, A0A4R1RRD0)
  D-glyceraldehyde 3-phosphate + pyruvate + H(+) = 1-deoxy-D-xylulose 5-phosphate + CO2 [RHEA:12605]

Pathway: 1-deoxy-D-xylulose 5-phosphate biosynthesis (metabolic intermediate biosynthesis) in Mariniflexile fucanivorans.
